# Slc30a1
Organism: Mus musculus (translated from human by orthology)
Evidence: text mining, prediction, high-throughput screens or automatic expansion of pathway diagrams; not curated as such by hand
Identifier: Q60738
Protein name: Proton-coupled zinc antiporter SLC30A1

Text-mined or predicted regulation:
1. Tp53 (Cellular tumor antigen p53) regulates transcription of Slc30a1 [PAZAR, DoRothEA confidence D; PMID 21394211]
2. Transcription factors without a cited paper, each regulates transcription of Slc30a1: Cebpa, Ctcf, Egr1, Esr1, Fos, Foxa1, Gata2, Gata3, Hnf4a, Sox2, Stat1, Tfap2c, Znf263 [PAZAR, DoRothEA confidence D]; Creb3, Klf13, Snapc4 [ReMap, DoRothEA confidence D]; E2f4 [JASPAR, PAZAR, DoRothEA confidence C]